A KEGG organism pathway
Organism: Agrilutibacter terrestris (Prokaryotes > Bacteria > other Gammaproteobacteria > Agrilutibacter)
Derived from the reference map by orthology, which does not show that the pathway is active here.

Interactions and regulation (reference wiring, genes placed by orthology)
* Key: -> activation, -| inhibition, => induced expression, =| repressed expression, --- binding, -+- dissociation, ..> indirect effect, -/- lost interaction, ... state change.
* H8B22_01965 [moaD] --- moeB
* H8B22_01965 [moaD] -> H8B22_01960 [MOCS2B]

Genes
* H8B22_12480: sulfurtransferase [K01011; EC 2.8.1.1, 2.8.1.2]
* mnmA (H8B22_00220): tRNA 2-thiouridine(34) synthase MnmA [K00566; EC 2.8.1.13]
* H8B22_01960: molybdenum cofactor biosynthesis protein MoaE [K03635; EC 2.8.1.12]
* moaA (H8B22_01975): GTP 3',8-cyclase MoaA [K03639; EC 4.1.99.22]
* H8B22_01965: MoaD/ThiS family protein [K03636]
* moeB (H8B22_14570): molybdopterin-synthase adenylyltransferase MoeB [K21147; EC 2.7.7.80, 2.7.7.-, 2.8.1.11, 2.8.1.-]
* moaC (H8B22_01970): cyclic pyranopterin monophosphate synthase MoaC [K03637; EC 4.6.1.17]
* moaB (H8B22_10270): molybdenum cofactor biosynthesis protein B [K03638; EC 2.7.7.75]
* thiS (H8B22_09825): sulfur carrier protein ThiS [K03154]

Name of this pathway: Sulfur relay system - Agrilutibacter terrestris
KEGG pathway lsx04122
Class: Genetic Information Processing > Folding, sorting and degradation

Ubiquitin and ubiquitin-like proteins (Ubls) are signalling messengers that control many cellular functions, such as cell proliferation, apoptosis, and DNA repair. It is suggested that Ub-protein modification evolved from prokaryotic sulfurtransfer systems. Molybdenum cofactor (Moco) and thiamin are sulfur-containing cofactors whose biosynthesis includes a key sulfur transfer step that uses unique sulfur carrier proteins, MoaD and ThiS. Ubiquitin, MoaD, and ThiS are all structurally related proteins whose C-termini are activated through adenylation by homologous E1-like enzymes. s2T biosynthesis may share similar chemistry with Moco and thiamin synthesis. In Saccharomyces cerevisiae, Urm1 and Uba4 function as part of a ubl protein conjugation system, though they have sequence homology to bacterial sulfur-transfer enzymes and the ability to function in sulfur transfer.
